A KEGG organism pathway
Organism: Alkalihalobacillus sp. LMS39 (Prokaryotes > Bacteria > Bacilli > Alkalihalobacillus)
Genes are placed on KEGG's reference pathway by orthology. The organism may not use every step.

Interactions and regulation (reference wiring, genes placed by orthology)
* Vancomycin is linked to MM271_03690 [vanSC] (relation type not given).
* MM271_03690 [vanSC] activates vanR by phosphorylation.
* vanR induces expression of MM271_03700 [vanXY], vanG, MM271_23195 [vanY] and vanT.

Genes
* MM271_03690: HAMP domain-containing histidine kinase [K18350; EC 2.7.13.3]
* vanR (MM271_03685): VanR-ABDEGLN family response regulator transcription factor [K18349]
* MM271_14065: D-alanine--D-alanine ligase [K01921; EC 6.3.2.4]
* alr (MM271_01335): alanine racemase [K01775; EC 5.1.1.1]
* MM271_17135: UDP-N-acetylmuramoyl-tripeptide--D-alanyl-D-alanine ligase [K01929; EC 6.3.2.10]
* mraY (MM271_17130): phospho-N-acetylmuramoyl-pentapeptide-transferase [K01000; EC 2.7.8.13]
* murG (MM271_17115): undecaprenyldiphospho-muramoylpentapeptide beta-N-acetylglucosaminyltransferase [K02563; EC 2.4.1.227]
* MM271_03700: M15 family metallopeptidase [K18866; EC 3.4.13.22, 3.4.17.14]
* vanG (MM271_03695): D-alanine--D-serine ligase VanG [K18856; EC 6.3.2.35]
* MM271_23195: D-alanyl-D-alanine carboxypeptidase family protein [K07260; EC 3.4.17.14]
* vanT (MM271_03705): serine racemase VanT catalytic subunit [K18348; EC 5.1.1.18, 5.1.1.1]

This pathway is Vancomycin resistance - Alkalihalobacillus sp. LMS39.
KEGG pathway alkl01502
Class: Human Diseases > Drug resistance: antimicrobial

Vancomycin (VCM) is a glycopeptide antibiotic agent that inhibits the synthesis of peptidolgycan in the production of bacterial cell walls. It is active in most Gram-positive bacteria and acts by binding to the D-Ala-D-Ala C-terminus of pentapeptide, thus blocking the addition of subunits to the peptidoglycan backbone. The resistance to VCM was first described among enterococci in the late 1980s in Europe. Subsequently, vancomycin-resistant enteococci (VRE) have been observed in many countries. The genes encoding resistance are carried on plasmids that can tranfer themselves from cell to cell and on tranponsons that can jump from plamids to the chromosome. Up to now, at least six resistance operon types are characterized, namely VanA, VanB, VanC, VanD, VanE and VanG. The VanA and VanB operons are detected on plasmids or in the chromosome, whereas the rest are found in the chromosome. In addition, Streptomyces, which is non-pathogenic, non-glycopeptide-producing actinomycete, also shows high-level resistance to VCM. In Streptomyces, novel genes (vanK and vanJ) are characterized with no counterparts found in the resistance clusters of pathogenic bacteria. The expression of vancomycin resistance pathway is induced by the VanS-VanR two component system, and D-Ala-D-Lac or D-Ala-D-Ser dipsipeptides are formed in place of D-Ala-D-Ala dipeptide. Thus, VCM cannot bind to pentadepsipeptide[D-Lac] or pentadepsipeptide[D-Ser]. The D-Ala-D-Lac variation shows high levels of resistance to VCM, especially in VanA type, wheras the D-Ala-D-Ser variation shows low levels of resistance. The modified pepidoglycan can interact with cross-linking enzymes (PBPs), thus cell wall is successfully formed.

Modules complete in this genome
* Vancomycin resistance, D-Ala-D-Ser type (M00652)
